Tetrahydrofolate interconversion in Simplicispira suum

Class: One-carbon metabolism. Proteins placed by automatic annotation (unreviewed entries).

Member: glycine hydroxymethyltransferase (EC 2.1.2.1). Genes: glyA (C6571_01165, A0A2S0MWJ0)
  (6R)-5,10-methylene-5,6,7,8-tetrahydrofolate + glycine + H2O = (6S)-5,6,7,8-tetrahydrofolate + L-serine [RHEA:15481]
Member: methylenetetrahydrofolate reductase (NADH) (EC 1.5.1.54); methylenetetrahydrofolate reductase [NAD(P)H] (EC 1.5.1.20). Genes: metF (C6571_10590, A0A2S0N4X0)
  (6S)-5-methyl-5,6,7,8-tetrahydrofolate + NAD(+) = (6R)-5,10-methylene-5,6,7,8-tetrahydrofolate + NADH + H(+) [RHEA:19821]
Member: methenyltetrahydrofolate cyclohydrolase (EC 3.5.4.9); methylenetetrahydrofolate dehydrogenase (NADP(+)) (EC 1.5.1.5). Genes: folD (C6571_17205, A0A2S0N4D1)
  (6R)-5,10-methenyltetrahydrofolate + H2O = (6R)-10-formyltetrahydrofolate + H(+) [RHEA:23700]
  (6R)-5,10-methylene-5,6,7,8-tetrahydrofolate + NADP(+) = (6R)-5,10-methenyltetrahydrofolate + NADPH [RHEA:22812]
